# Fructose and mannose metabolism - Vibrio chaetopteri
KEGG pathway vck00051
Organism: Vibrio chaetopteri (Prokaryotes > Bacteria > other Gammaproteobacteria > Vibrio)
The steps and any description are KEGG's general ones. This genome's genes are matched to them by orthology.
Class: Metabolism > Carbohydrate metabolism

## GDP-Man biosynthesis, Fru-6P => GDP-Man (module M01000, partly present)
(1) D-Fructose 6-phosphate <=> D-Mannose 6-phosphate. D-Mannose 6-phosphate <=> D-Fructose 6-phosphate (R00772, EC 5.3.1.8). Catalysed by mannose-6-phosphate isomerase: manA (PG915_17945), manA (PG915_17985).
(2) D-Mannose 6-phosphate <=> D-Mannose 1-phosphate (R01818, EC 5.4.2.8). Catalysed by phosphomannomutase: PG915_18795.
(3) D-Mannose 1-phosphate => GDP-mannose. Reaction R00885. No gene is listed for this step.

## Further reactions
* D-Fructose => D-Fructose 6-phosphate. ATP + D-Fructose <=> ADP + D-Fructose 6-phosphate (R00760, EC 2.7.1.4). Catalysed by fructokinase: PG915_16765, PG915_20355.
* D-Fructose 6-phosphate => D-Fructose 1,6-bisphosphate. ATP + D-Fructose 6-phosphate <=> ADP + D-Fructose 1,6-bisphosphate (R00756, EC 2.7.1.11). Catalysed by 6-phosphofructokinase 1: pfkA (PG915_15750).
* D-Fructose 1,6-bisphosphate => D-Fructose 6-phosphate. D-Fructose 1,6-bisphosphate + H2O <=> D-Fructose 6-phosphate + Orthophosphate (R00762, EC 3.1.3.11). Catalysed by fructose-1,6-bisphosphatase II: glpX (PG915_15720); fructose-1,6-bisphosphatase I: fbp (PG915_15110).
* D-Fructose 1,6-bisphosphate <=> D-Glyceraldehyde 3-phosphate. D-Fructose 1,6-bisphosphate <=> Glycerone phosphate + D-Glyceraldehyde 3-phosphate (R01068, EC 4.1.2.13). Catalysed by fructose-bisphosphate aldolase, class II: fbaA (PG915_14510).
* D-Glyceraldehyde 3-phosphate <=> Glycerone phosphate (R01015, EC 5.3.1.1). Catalysed by triosephosphate isomerase (TIM): tpiA (PG915_15745).
* D-Fructose 1-phosphate <=> Glycerone phosphate + D-Glyceraldehyde (R02568, EC 4.1.2.13). Catalysed by fructose-bisphosphate aldolase, class II: fbaA.
* D-Fructose 1-phosphate => D-Fructose 1,6-bisphosphate. ATP + D-Fructose 1-phosphate <=> ADP + D-Fructose 1,6-bisphosphate (R13203, EC 2.7.1.56). Catalysed by 1-phosphofructokinase: pfkB (PG915_21595).
* D-Fructose => D-Fructose 1-phosphate. Protein N(pi)-phospho-L-histidine + D-Fructose <=> Protein histidine + D-Fructose 1-phosphate (R03232, EC 2.7.1.202). Catalysed by fructose PTS system EIIA component: PG915_01645, PG915_01650; fructose PTS system EIIB component: PG915_01640; fructose PTS system EIIBC or EIIC component: PG915_01635, PG915_19025, fruA (PG915_21590).
* D-Mannose => D-Mannose 6-phosphate. Protein N(pi)-phospho-L-histidine + D-Mannose <=> Protein histidine + D-Mannose 6-phosphate (R02630, EC 2.7.1.191). Catalysed by mannose PTS system EIIA component: PG915_18175; mannose PTS system EIIC component: PG915_18185.
* L-Rhamnose <=> L-Rhamnulose (R02437, EC 5.3.1.14). Catalysed by L-rhamnose isomerase: PG915_18550.
* L-Rhamnulose => L-Rhamnulose 1-phosphate. ATP + L-Rhamnulose <=> ADP + L-Rhamnulose 1-phosphate (R03014, EC 2.7.1.5). Catalysed by rhamnulokinase: rhaB (PG915_18555), rhaB (PG915_18565).
* L-Rhamnulose 1-phosphate => (S)-Lactaldehyde + Glycerone phosphate. L-Rhamnulose 1-phosphate <=> Glycerone phosphate + (S)-Lactaldehyde (R02263, EC 4.1.2.19). Catalysed by rhamnulose-1-phosphate aldolase: rhaD (PG915_18545).
* alpha-D-Glucose <=> D-Fructose (R00878, EC 5.3.1.5). Catalysed by xylose isomerase: xylA (PG915_09910).
* D-Allulose 6-phosphate <=> D-Fructose 6-phosphate (R09031, EC 5.1.3.-). Catalysed by D-allulose-6-phosphate 3-epimerase: alsE (PG915_01630).
* D-Mannitol 1-phosphate <=> D-Fructose 6-phosphate. D-Mannitol 1-phosphate + NAD+ <=> D-Fructose 6-phosphate + NADH + H+ (R00758, EC 1.1.1.17). Catalysed by mannitol-1-phosphate 5-dehydrogenase: PG915_18615.
* Mannitol => D-Mannitol 1-phosphate. Protein N(pi)-phospho-L-histidine + Mannitol <=> Protein histidine + D-Mannitol 1-phosphate (R02704, EC 2.7.1.197). Catalysed by mannitol PTS system EIICBA or EIICB component: PG915_18620.
